Cell cycle organisation > mitosis and meiosis > metaphase to anaphase transition > Anaphase-Promoting Complex/Cyclosome (APC/C)-dependent ubiquitination > E2 ubiquitin-conjugating protein
Fragaria vesca, MapMan bin assignment (PLAZA 5.0)

Identifier: 13.3.3.1.2
Parent bin: Cell cycle organisation > mitosis and meiosis > metaphase to anaphase transition > Anaphase-Promoting Complex/Cyclosome (APC/C)-dependent ubiquitination

Genes assigned to this bin (5):
FvH4_2g11955 FvH4_2g12020 FvH4_3g28320 FvH4_7g19780 FvH4_7g27940
